Organism: Enterococcus rotai. Proteins placed by automatic annotation (unreviewed entries).

Sub-pathway: nicotinate D-ribonucleotide from nicotinate
Step 1 of 1: nicotinate phosphoribosyltransferase (EC 6.3.4.21). Genes: ATZ35_15860 (A0A0U2X2J8)
  5-phospho-alpha-D-ribose 1-diphosphate + nicotinate + ATP + H2O = nicotinate beta-D-ribonucleotide + ADP + phosphate + diphosphate [RHEA:36163]

Sub-pathway: deamido-NAD(+) from nicotinate D-ribonucleotide
Step 1 of 1: nicotinate-nucleotide adenylyltransferase (EC 2.7.7.18). Genes: nadD (ATZ35_01295, A0A0U2X6Q1)
  nicotinate beta-D-ribonucleotide + ATP + H(+) = deamido-NAD(+) + diphosphate [RHEA:22860]

Sub-pathway: NAD(+) from deamido-NAD(+) (ammonia route)
Step 1 of 1: NAD(+) synthase (EC 6.3.1.5). Genes: nadE (ATZ35_15855, A0A0U2WY10)
  deamido-NAD(+) + NH4(+) + ATP = AMP + diphosphate + NAD(+) + H(+) [RHEA:21188]

Sub-pathway: quinolinate from L-kynurenine
Step 2 of 3: kynureninase (EC 3.7.1.3). Genes: kynU (ATZ35_13380, A0A0U2VXT2)
  L-kynurenine + H2O = anthranilate + L-alanine + H(+) [RHEA:16813]
  3-hydroxy-L-kynurenine + H2O = 3-hydroxyanthranilate + L-alanine + H(+) [RHEA:25143]

Pathway: NAD(+) biosynthesis (cofactor biosynthesis) in Enterococcus rotai.
